Pathway: Folate biosynthesis - Arthrobacter zhaoxinii
KEGG pathway azx00790
Organism: Arthrobacter zhaoxinii (Prokaryotes > Bacteria > Actinomycetota > Arthrobacter)
Derived from the reference map by orthology, which does not show that the pathway is active here.
Class: Metabolism > Metabolism of cofactors and vitamins

Tetrahydrofolate biosynthesis, GTP => THF (module M00126, partly present)
1. GTP => Formamidopyrimidine nucleoside triphosphate. GTP + H2O <=> Formamidopyrimidine nucleoside triphosphate (R00428, EC 3.5.4.16). Catalysed by GTP cyclohydrolase IA: folE (N2K95_00450).
2. Formamidopyrimidine nucleoside triphosphate => 2,5-Diaminopyrimidine nucleoside triphosphate. Formamidopyrimidine nucleoside triphosphate + H2O <=> 2,5-Diaminopyrimidine nucleoside triphosphate + Formate (R05046, EC 3.5.4.16). Catalysed by GTP cyclohydrolase IA: folE.
3. 2,5-Diaminopyrimidine nucleoside triphosphate <=> 2,5-Diamino-6-(5'-triphosphoryl-3',4'-trihydroxy-2'-oxopentyl)-amino-4-oxopyrimidine (R05048, EC 3.5.4.16). Catalysed by GTP cyclohydrolase IA: folE.
4. 2,5-Diamino-6-(5'-triphosphoryl-3',4'-trihydroxy-2'-oxopentyl)-amino-4-oxopyrimidine => 7,8-Dihydroneopterin 3'-triphosphate. 7,8-Dihydroneopterin 3'-triphosphate + H2O <=> 2,5-Diamino-6-(5'-triphosphoryl-3',4'-trihydroxy-2'-oxopentyl)-amino-4-oxopyrimidine (R04639, EC 3.5.4.16). Catalysed by GTP cyclohydrolase IA: folE.
5. 7,8-Dihydroneopterin 3'-triphosphate => Dihydroneopterin phosphate. Reaction R04638. No gene is listed for this step.
6. Dihydroneopterin phosphate => 7,8-Dihydroneopterin. Reaction R04621. No gene is listed for this step.
7. 7,8-Dihydroneopterin => 6-(Hydroxymethyl)-7,8-dihydropterin. 7,8-Dihydroneopterin <=> Glycolaldehyde + 6-(Hydroxymethyl)-7,8-dihydropterin (R03504, EC 4.1.2.25). Catalysed by 7,8-dihydroneopterin aldolase/epimerase/oxygenase: folB (N2K95_00460).
8. 6-(Hydroxymethyl)-7,8-dihydropterin => 6-Hydroxymethyl-7,8-dihydropterin diphosphate. ATP + 6-(Hydroxymethyl)-7,8-dihydropterin <=> AMP + 6-Hydroxymethyl-7,8-dihydropterin diphosphate (R03503, EC 2.7.6.3). Catalysed by 2-amino-4-hydroxy-6-hydroxymethyldihydropteridine diphosphokinase: folK (N2K95_00465).
9. From the product of step 7: 6-(Hydroxymethyl)-7,8-dihydropterin => Dihydropteroate. 6-(Hydroxymethyl)-7,8-dihydropterin + 4-Aminobenzoate <=> Dihydropteroate + H2O (R03066, EC 2.5.1.15). Catalysed by dihydropteroate synthase: folP (N2K95_00455).
10. From the product of step 8: 6-Hydroxymethyl-7,8-dihydropterin diphosphate => Dihydropteroate. 6-Hydroxymethyl-7,8-dihydropterin diphosphate + 4-Aminobenzoate <=> Diphosphate + Dihydropteroate (R03067, EC 2.5.1.15). Catalysed by dihydropteroate synthase: folP.
11. Dihydropteroate => Dihydrofolate. ATP + Dihydropteroate + L-Glutamate <=> ADP + Orthophosphate + Dihydrofolate (R02237, EC 6.3.2.12, 6.3.2.17). Catalysed by dihydrofolate synthase / folylpolyglutamate synthase: N2K95_09895.
12. Dihydrofolate <=> Tetrahydrofolate. Tetrahydrofolate + NAD+ <=> Dihydrofolate + NADH + H+ (R00936, EC 1.5.1.3). Catalysed by dihydrofolate reductase: N2K95_12910. Alternatively: Tetrahydrofolate + NADP+ <=> Dihydrofolate + NADPH + H+ (R00939, EC 1.5.1.3). Catalysed by dihydrofolate reductase: N2K95_12910.

Molybdenum cofactor biosynthesis, GTP => molybdenum cofactor (module M00880, partly present)
1. GTP => (8S)-3',8-Cyclo-7,8-dihydroguanosine 5'-triphosphate. GTP + S-Adenosyl-L-methionine + Reduced acceptor <=> (8S)-3',8-Cyclo-7,8-dihydroguanosine 5'-triphosphate + 5'-Deoxyadenosine + L-Methionine + Acceptor (R09394, EC 4.1.99.22). Catalysed by GTP 3',8-cyclase: moaA (N2K95_05555).
2. (8S)-3',8-Cyclo-7,8-dihydroguanosine 5'-triphosphate => Precursor Z. (8S)-3',8-Cyclo-7,8-dihydroguanosine 5'-triphosphate + H2O <=> Precursor Z + Diphosphate (R11372, EC 4.6.1.17). Catalysed by cyclic pyranopterin monophosphate synthase: moaC (N2K95_05580).
3. Precursor Z => Molybdopterin. Precursor Z + 2 Thiocarboxy-[sulfur-carrier protein] <=> Molybdopterin + 2 Sulfur-carrier protein (R09395, EC 2.8.1.12). Catalysed by molybdopterin synthase catalytic subunit: N2K95_05590.
4. Molybdopterin => Adenylated molybdopterin. Reaction R09726. No gene is listed for this step.
5. Adenylated molybdopterin => Molybdoenzyme molybdenum cofactor. Adenylated molybdopterin + Molybdate <=> Molybdoenzyme molybdenum cofactor + AMP + H2O (R09735, EC 2.10.1.1). Catalysed by molybdopterin molybdotransferase: N2K95_02905, N2K95_05575.

Further reactions
- 7,8-Dihydroneopterin => 7,8-Dihydroxanthopterin. 7,8-Dihydroneopterin + Oxygen <=> 7,8-Dihydroxanthopterin + Formate + Glycolaldehyde (R11037, EC 1.13.11.81). Catalysed by 7,8-dihydroneopterin aldolase/epimerase/oxygenase: folB.
- 7,8-Dihydroneopterin <=> 7,8-Dihydromonapterin (R11073, EC 5.1.99.8). Catalysed by 7,8-dihydroneopterin aldolase/epimerase/oxygenase: folB.
- Dihydrofolate <=> Folate. Dihydrofolate + NAD+ <=> Folate + NADH + H+ (R02235, EC 1.5.1.3). Catalysed by dihydrofolate reductase: N2K95_12910.
- Folate => Tetrahydrofolate. Tetrahydrofolate + 2 NAD+ <=> Folate + 2 NADH + 2 H+ (R00937, EC 1.5.1.3). Catalysed by dihydrofolate reductase: N2K95_12910.
- Tetrahydrofolate <=> THF-L-glutamate. ATP + Tetrahydrofolate + L-Glutamate <=> ADP + Orthophosphate + THF-L-glutamate (R00942, EC 6.3.2.17). Catalysed by dihydrofolate synthase / folylpolyglutamate synthase: N2K95_09895.
- Folate => Tetrahydrofolate. Tetrahydrofolate + 2 NADP+ <=> Folate + 2 NADPH + 2 H+ (R00940, EC 1.5.1.3). Catalysed by dihydrofolate reductase: N2K95_12910.
- Dihydrofolate <=> Folate. Dihydrofolate + NADP+ <=> Folate + NADPH + H+ (R02236, EC 1.5.1.3). Catalysed by dihydrofolate reductase: N2K95_12910.
- 4a-Hydroxytetrahydrobiopterin => Dihydrobiopterin. 4a-Hydroxytetrahydrobiopterin <=> Dihydrobiopterin + H2O (R04734, EC 4.2.1.96). Catalysed by 4a-hydroxytetrahydrobiopterin dehydratase: N2K95_01205.
- 7,8-Dihydrobiopterin => Tetrahydrobiopterin. Tetrahydrobiopterin + NADP+ <=> 7,8-Dihydrobiopterin + NADPH + H+ (R11765, EC 1.5.1.3). Catalysed by dihydrofolate reductase: N2K95_12910.
- Chorismate => 4-Amino-4-deoxychorismate. Chorismate + L-Glutamine <=> 4-Amino-4-deoxychorismate + L-Glutamate (R01716, EC 2.6.1.85). Catalysed by para-aminobenzoate synthetase component II: N2K95_00090.
- 4-Amino-4-deoxychorismate => 4-Aminobenzoate. 4-Amino-4-deoxychorismate <=> 4-Aminobenzoate + Pyruvate (R05553, EC 4.1.3.38). Catalysed by 4-amino-4-deoxychorismate lyase: N2K95_13910.
- THF-polyglutamate <=> THF-polyglutamate. ATP + THF-polyglutamate(n) + L-Glutamate <=> ADP + Orthophosphate + THF-polyglutamate(n+1) (R04241, EC 6.3.2.17). Catalysed by dihydrofolate synthase / folylpolyglutamate synthase: N2K95_09895.

Compounds on the reference map, across all species
GTP; Tetrahydrofolate; 5-Phospho-alpha-D-ribose 1-diphosphate; 4-Hydroxybenzoate; Chorismate; Glycolaldehyde; Dihydrobiopterin; Tetrahydrobiopterin; Dihydrofolate; Folate; 4-Aminobenzoate; Sepiapterin; Dihydropteroate; 5,6,7,8-Tetrahydromethanopterin; 6-(Hydroxymethyl)-7,8-dihydropterin; 2,5-Diamino-6-(5-phospho-D-ribosylamino)pyrimidin-4(3H)-one; Pyrimidodiazepine; 7,8-Dihydrobiopterin; THF-polyglutamate; 6-Pyruvoyltetrahydropterin; 6-Lactoyl-5,6,7,8-tetrahydropterin; 6-Hydroxymethyl-7,8-dihydropterin diphosphate; 7,8-Dihydroneopterin; 7,8-Dihydroneopterin 3'-triphosphate; Formamidopyrimidine nucleoside triphosphate; 2,5-Diaminopyrimidine nucleoside triphosphate; Molybdopterin; Dihydroneopterin phosphate; Neopterin; 7,8-Dihydromethanopterin; 2,5-Diamino-6-(5'-triphosphoryl-3',4'-trihydroxy-2'-oxopentyl)-amino-4-oxopyrimidine; Biopterin; THF-L-glutamate; 4-Amino-4-deoxychorismate; 4a-Hydroxytetrahydrobiopterin; 7-Cyano-7-carbaguanine; 7-Aminomethyl-7-carbaguanine; Molybdoenzyme molybdenum cofactor; Precursor Z; Tetrahydrosarcinapterin; Adenylated molybdopterin; Guanylyl molybdenum cofactor; 6-Carboxy-5,6,7,8-tetrahydropterin; 7-Carboxy-7-carbaguanine; L-threo-Tetrahydrobiopterin; 4-(beta-D-Ribofuranosyl)aniline 5'-phosphate; N-[(7,8-Dihydropterin-6-yl)methyl]-4-(beta-D-ribofuranosyl)aniline 5'-phosphate; 7,8-Dihydroneopterin 2'-phosphate; 7,8-Dihydroneopterin 2',3'-cyclic phosphate; 5,6,7,8-Tetrahydromonapterin; 7,8-Dihydromonapterin; 7,8-Dihydroxanthopterin; 7,8-Dihydromonapterin 3'-triphosphate; 4-(beta-D-Ribofuranosyl)phenol 5'-phosphate; (8S)-3',8-Cyclo-7,8-dihydroguanosine 5'-triphosphate; Cytidylyl molybdenum cofactor; Thio-molybdenum cofactor; 6-(1'-Hydroxy-2'-oxopropyl)-tetrahydropterin

Related pathways
- Purine metabolism; Benzoate degradation; Phenylalanine, tyrosine and tryptophan biosynthesis; One carbon pool by folate; Methane metabolism
